FMN biosynthesis in Vibrio hangzhouensis

Class: Cofactor biosynthesis. Proteins placed by automatic annotation (unreviewed entries).

Sub-pathway: FMN from riboflavin (ATP route)
Step 1 of 1: riboflavin kinase (EC 2.7.1.26); FAD synthase (EC 2.7.7.2). Genes: SAMN04488244_103131 (A0A1H5UE69)
  riboflavin + ATP = FMN + ADP + H(+) [RHEA:14357]
  FMN + ATP + H(+) = FAD + diphosphate [RHEA:17237]
